Novobiocin biosynthesis - Sphingomonas paeninsulae
KEGG pathway spha00401
Organism: Sphingomonas paeninsulae (Prokaryotes > Bacteria > Alphaproteobacteria > Sphingomonas)
Genes are placed on KEGG's reference pathway by orthology. The organism may not use every step.
Class: Metabolism > Biosynthesis of other secondary metabolites

Reactions
* L-Tyrosine <=> 3-(4-Hydroxyphenyl)pyruvate. L-Tyrosine + 2-Oxoglutarate <=> 3-(4-Hydroxyphenyl)pyruvate + L-Glutamate (R00734, EC 2.6.1.9). Catalysed by histidinol-phosphate aminotransferase: D3Y57_12505.
* Prephenate => 3-(4-Hydroxyphenyl)pyruvate. Prephenate + NAD+ <=> 3-(4-Hydroxyphenyl)pyruvate + CO2 + NADH + H+ (R01728, EC 1.3.1.12). Catalysed by cyclohexadieny/prephenate dehydrogenase: D3Y57_12500.
